L-valine degradation in Polioptila caerulea

Class: Amino-acid degradation. Proteins placed by automatic annotation (unreviewed entries).

Member: 3-hydroxyisobutyryl-CoA hydrolase (EC 3.1.2.4). Genes: Hibch (POLCAE_R09144, A0A7K5ETI8)
  3-hydroxy-2-methylpropanoyl-CoA + H2O = 3-hydroxy-2-methylpropanoate + CoA + H(+) [RHEA:20888]
